Nitrate reduction (assimilation) in Polynucleobacter wuianus

Class: Nitrogen metabolism. Proteins placed by automatic annotation (unreviewed entries).

Other members. Genes: A8O14_08565 (A0A191UGM7)
